SPATS2L
Organism: Homo sapiens
Evidence: text mining, prediction, high-throughput screens or automatic expansion of pathway diagrams; not curated as such by hand
Identifier: Q9NUQ6
Protein name: SPATS2-like protein

Text-mined or predicted regulation:
AR (Androgen receptor) regulates transcription of SPATS2L [HTRIdb, ReMap, DoRothEA confidence D; PMID 20610535]
Transcription factors without a cited paper, each regulates transcription of SPATS2L: AHR, ARID2, ARNT, ATF2, ATF3, BHLHE40, CDX2, CEBPB, CEBPG, CREB1, DUX4, ELF3, ESRRA, ETV1, FOSL1, FOSL2, FOXK2, FOXM1, FOXO1, GATA4, GATA6, GRHL2, GTF2B, HHEX, HMBOX1, HNF1B, IRF1, IRF4, JUN, JUNB, JUND, KLF4, KLF6, MAFB, MAFF, MAFG, MAFK, MBD1, MEIS2, MYBL2, MYC, MYOD1, NANOG, NCOA1, NCOA3, NFIC, NR1H2, NR2F2, NR2F6, NR5A2, ONECUT1, OTX2, PAX8, PBX2, PKNOX1, POU4F2, PPARG, PROX1, RELA, RUNX2, RXRA, SMAD3, SOX10, SOX11, SOX13, SOX2, SP1, SPIB, STAT2, TCF7L2, TEAD1, TEAD4, TFAP4, TGIF2, TP63, TP73, TWIST1, VDR, YY1, ZC3H8, ZEB2, ZNF175, ZNF217, ZNF318 [ReMap, DoRothEA confidence D]; CEBPA, FOS, FOXA1, GATA2, GATA3, SPI1, TFAP2C, TP53 [PAZAR, ReMap, DoRothEA confidence B]; CTCF, E2F1, E2F4, EGR1, MITF, STAT1 [PAZAR, DoRothEA confidence D]; FOXA2, TCF4 [ENCODE-proximal, ReMap, DoRothEA confidence D]; HNF4A [HOCOMOCO, JASPAR, PAZAR, ReMap, DoRothEA confidence B]; HNF4G, POU5F1 [HOCOMOCO, JASPAR, ReMap, DoRothEA confidence C]; NR3C1, PBX3, TCF12 [ARACNe-GTEx, ReMap, DoRothEA confidence C]